# Histidine metabolism - Mycolicibacterium litorale
KEGG pathway mll00340
Organism: Mycolicibacterium litorale (Prokaryotes > Bacteria > Actinomycetota > Mycolicibacterium)
Genes are placed on KEGG's reference pathway by orthology. The organism may not use every step.
Only part of this genome's gene assignments is listed here.
Class: Metabolism > Amino acid metabolism

[Reactions]
L-Histidinol phosphate => L-Histidinol. L-Histidinol phosphate + H2O <=> L-Histidinol + Orthophosphate (R03013, EC 3.1.3.15). Catalysed by histidinol-phosphatase (PHP family): B1R94_14225.
L-Glutamate + L-Cysteine => gamma-L-Glutamyl-L-cysteine. ATP + L-Glutamate + L-Cysteine <=> ADP + Orthophosphate + gamma-L-Glutamyl-L-cysteine (R00894, EC 6.3.2.2). Catalysed by glutamate---cysteine ligase: B1R94_26520.
Imidazole-4-acetaldehyde => Imidazole-4-acetate. Imidazole-4-acetaldehyde + NAD+ + H2O <=> Imidazole-4-acetate + NADH + H+ (R04065, EC 1.2.1.3). Catalysed by aldehyde dehydrogenase (NAD+): B1R94_00980, B1R94_01500, B1R94_13695, B1R94_14160, B1R94_20150, B1R94_24580.
N-Methylhistamine => Methylimidazole acetaldehyde. N-Methylhistamine + H2O + Oxygen <=> Methylimidazole acetaldehyde + Ammonia + Hydrogen peroxide (R04674, EC 1.4.3.4). Catalysed by monoamine oxidase: B1R94_20625, B1R94_26795.

[Modules complete in this genome]
Histidine biosynthesis, PRPP => histidine (M00026)
